# ABC transporters - Rickettsia monacensis
KEGG pathway rmc02010
Organism: Rickettsia monacensis (Prokaryotes > Bacteria > Alphaproteobacteria > Rickettsia)
Projected from a reference pathway through KEGG orthologs, so not all of it need apply to this organism.
Class: Environmental Information Processing > Membrane transport

Interactions and regulation (reference wiring, genes placed by orthology):
* Key: -> activation, -| inhibition, => induced expression, =| repressed expression, --- binding, -+- dissociation, ..> indirect effect, -/- lost interaction, ... state change.
* Lipopolysaccharide is linked to the complex of tagH + RMONA_02195 [wzm] (relation type not given)
* Lipoprotein is linked to the complex of lolD + lolC (relation type not given)
* Lipopolysaccharide is linked to the complex of lptB + RMONA_00530 [lptG] + RMONA_02770 [lptF] (relation type not given)
* Heme is linked to the complex of ccmA + RMONA_04220 [ccmB] + ccmC (relation type not given)
* Phospholipid is linked to the complex of cysA + mlaE + mlaC + mlaD (relation type not given)
* Zinc cation is linked to the complex of znuC + znuB + znuA (relation type not given)
* Biotin is linked to bioY (relation type not given)
* Biotin is linked to bioY (relation type not given)

Genes:
* mlaC (RMONA_02305): putative phospholipid-binding protein MlaC precursor [K07323]
* mlaD (RMONA_03235): putative phospholipid ABC transporter-binding protein MlaD [K02067]
* mlaE (RMONA_01475): putative phospholipid ABC transporter permease protein MlaE [K02066]
* cysA (RMONA_01480): Sulfate/thiosulfate import ATP-binding protein CysA [K02065]
* znuA (RMONA_01580): High-affinity zinc uptake system protein ZnuA precursor [K09815]
* znuB (RMONA_04430): High-affinity zinc uptake system membrane protein ZnuB [K09816]
* znuC (RMONA_01175): Zinc import ATP-binding protein ZnuC [K09817; EC 7.2.2.20]
* bioY (RMONA_06650): Biotin transporter BioY [K03523]
* RMONA_02195: ABC-2 type transporter [K09690]
* tagH (RMONA_02190): Teichoic acids export ATP-binding protein TagH [K09691; EC 7.5.2.14]
* lolC (RMONA_00095): Lipoprotein-releasing system transmembrane protein LolC [K09808]
* lolD (RMONA_00100): Lipoprotein-releasing system ATP-binding protein LolD [K09810; EC 7.6.2.-]
* ccmC (RMONA_01150): Heme exporter protein C [K02195]
* RMONA_04220: CcmB protein [K02194]
* ccmA (RMONA_01010): Cytochrome c biogenesis ATP-binding export protein CcmA [K02193; EC 7.6.2.5]
* RMONA_02770: putative permease YjgP/YjgQ family protein [K07091]
* RMONA_00530: putative permease YjgP/YjgQ family protein [K11720]
* lptB (RMONA_06810): Lipopolysaccharide export system ATP-binding protein LptB [K06861; EC 7.5.2.5]
* msbA_2 (RMONA_06230): Lipid A export ATP-binding/permease protein MsbA [K11085; EC 7.5.2.6]
* RMONA_00430: Putative multidrug export ATP-binding/permease protein [K24821]
* prsD (RMONA_04810): Type I secretion system ATP-binding protein PrsD [K12536]
